7-cyano-7-deazaguanine biosynthesis in Streptomyces mimosae

Class: Purine metabolism. Proteins placed by automatic annotation (unreviewed entries).

Member: 6-carboxytetrahydropterin synthase (EC 4.1.2.50). Genes: queD (FH607_000095, A0A5N6AQB5)
  7,8-dihydroneopterin 3'-triphosphate + H2O = 6-carboxy-5,6,7,8-tetrahydropterin + triphosphate + acetaldehyde + 2 H(+) [RHEA:27966]
Member: 7-carboxy-7-deazaguanine synthase (EC 4.3.99.3). Genes: queE (FH607_000090, A0A5N6ARS3)
  6-carboxy-5,6,7,8-tetrahydropterin + H(+) = 7-carboxy-7-carbaguanine + NH4(+) [RHEA:27974]
Member: 7-cyano-7-deazaguanine synthase (EC 6.3.4.20). Genes: queC (FH607_000085, A0A5N6ARR0)
  7-carboxy-7-carbaguanine + NH4(+) + 2 ATP = 7-cyano-7-carbaguanine + 2 AMP + 2 diphosphate + 2 H(+) [RHEA:27982]
